Organism: Leptonychotes weddellii. Proteins placed by automatic annotation (unreviewed entries).

Other members. Genes: LOC102750686 (A0A2U3YZX9), LOC102750212 (A0A7F8QHV7)

Pathway: guanine degradation (purine metabolism) in Leptonychotes weddellii.
